A KEGG organism pathway
Organism: Methanosalsum zhilinae (Prokaryotes > Archaea > Methanobacteriota > Methanosalsum)
The steps and any description are KEGG's general ones. This genome's genes are matched to them by orthology.

Reactions
- Acetyl-CoA => Acetoacetyl-CoA. 2 Acetyl-CoA <=> CoA + Acetoacetyl-CoA (R00238, EC 2.3.1.9). Catalysed by acetyl-CoA C-acetyltransferase: Mzhil_1871.
- D-Ribulose 1,5-bisphosphate => 2-Phosphoglycolate + 3-Phospho-D-glycerate. D-Ribulose 1,5-bisphosphate + Oxygen <=> 3-Phospho-D-glycerate + 2-Phosphoglycolate (R03140, EC 4.1.1.39). Catalysed by ribulose-bisphosphate carboxylase large chain: Mzhil_0258.
- 2-Phosphoglycolate => Glycolate. 2-Phosphoglycolate + H2O <=> Glycolate + Orthophosphate (R01334, EC 3.1.3.18). Catalysed by phosphoglycolate phosphatase: Mzhil_1929.
- Glycolate + Oxygen <=> Glyoxylate + Hydrogen peroxide (R00475, EC 1.1.3.15). Catalysed by glycolate dehydrogenase FAD-linked subunit: Mzhil_0030.
- Hydrogen peroxide => Oxygen. 2 Hydrogen peroxide <=> Oxygen + 2 H2O (R00009, EC 1.11.1.6). Catalysed by catalase: Mzhil_1695.
- Glycine => L-Serine. 5,10-Methylenetetrahydrofolate + Glycine + H2O <=> Tetrahydrofolate + L-Serine (R00945, EC 2.1.2.1). Catalysed by glycine hydroxymethyltransferase: Mzhil_0061.
- Acetyl-CoA + Oxaloacetate <=> Citrate. Citrate + CoA <=> Acetyl-CoA + H2O + Oxaloacetate (R00351, EC 2.3.3.1). Catalysed by citrate synthase: Mzhil_0665.
- (S)-Malate <=> Oxaloacetate. (S)-Malate + NAD+ <=> Oxaloacetate + NADH + H+ (R00342, EC 1.1.1.37). Catalysed by malate dehydrogenase: Mzhil_1752.
- Glycolate => Glyoxylate. Glycolate + Acceptor <=> Glyoxylate + Reduced acceptor (R00476, EC 1.1.99.14). Catalysed by glycolate dehydrogenase FAD-linked subunit: Mzhil_0030.
- L-Glutamate => L-Glutamine. ATP + L-Glutamate + Ammonia <=> ADP + Orthophosphate + L-Glutamine (R00253, EC 6.3.1.2). Catalysed by glutamine synthetase: Mzhil_0338, Mzhil_0345.
- D-Glycerate => 2-Phospho-D-glycerate. D-Glycerate + ATP <=> 2-Phospho-D-glycerate + ADP (R08572, EC 2.7.1.165). Catalysed by glycerate 2-kinase: Mzhil_0008.
- Acetate => Acetyl-CoA. ATP + Acetate + CoA <=> AMP + Diphosphate + Acetyl-CoA (R00235, EC 6.2.1.1). Catalysed by acetyl-CoA synthetase: Mzhil_0901, Mzhil_1234.
- meso-Tartaric acid <=> 2-Hydroxy-3-oxosuccinate. meso-Tartaric acid + NAD+ <=> 2-Hydroxy-3-oxosuccinate + NADH + H+ (R02545, EC 1.1.1.93). Catalysed by tartrate dehydrogenase/decarboxylase / D-malate dehydrogenase: Mzhil_0075.
- (R,R)-Tartaric acid <=> 2-Hydroxy-3-oxosuccinate. (R,R)-Tartaric acid + NAD+ <=> 2-Hydroxy-3-oxosuccinate + NADH + H+ (R06180, EC 1.1.1.93). Catalysed by tartrate dehydrogenase/decarboxylase / D-malate dehydrogenase: Mzhil_0075.

This pathway is Glyoxylate and dicarboxylate metabolism - Methanosalsum zhilinae.
KEGG pathway mzh00630
Class: Metabolism > Carbohydrate metabolism

Modules complete in this genome
- Pentose bisphosphate pathway (nucleoside degradation), archaea, nucleoside/NMP => 3-PGA/glycerone phosphate (M00968)
